Organism: Rattus norvegicus (translated from human by orthology)

Regulation collected from pathway and interaction resources:
Akt1 (RAC-alpha serine/threonine-protein kinase) acts on [this gene product] [PhosphoSite; PMID 28954236]
Csnk2a1 (Casein kinase II subunit alpha) inhibits [this gene product] [PhosphoSite, SIGNOR, iPTMnet; PMID 29021214]
B0BMU5 induces transcription of [this gene product] [ExTRI, NTNU.Curated; PMID 23307555]
Phosphorylation at Thr31 by Akt1 [PhosphoSite]
Phosphorylation at Ser577 by Akt1 [PhosphoSite]
Phosphorylation at Ser621 by Csnk2a1 [PhosphoSite, SIGNOR; PMID 29021214]
Binding partners, no direction known: A0A0G2K4X8 [HINT, IntAct; PMID 20596027, 22632967, 33961781]; Cul1 [HINT, IntAct; PMID 20596027, 22632967]

Target: Ccnf
Identifier: Q8K4F8
Protein name: Cyclin-F